Organism: Corynebacterium pelargi. Proteins placed by automatic annotation (unreviewed entries).

Sub-pathway: heme O from protoheme
Step 1 of 1: heme o synthase (EC 2.5.1.141). Genes: ctaB (CPELA_05305, A0A410W8Q0)
  heme b + (2E,6E)-farnesyl diphosphate + H2O = Fe(II)-heme o + diphosphate [RHEA:28070]

Pathway: heme O biosynthesis (porphyrin-containing compound metabolism) in Corynebacterium pelargi.
